Organism: Gallus gallus

Inferred computationally, by protein orthology, from the curated human pathway; names of forms and residue numbers follow that pathway's proteins.

Steps:

Step 1: Beta-catenin migrates to the nucleus
Equation: phospho-CTNNB1 {O-phospho-L-serine at 552} [cytosol] → phospho-CTNNB1 {O-phospho-L-serine at 552} [nucleoplasm]
References, PMID: 35033019, 20453844, 15173161, 24342833, 10198061, 22014570, 15208637

Participating genes (1): CTNNB1

Name of the pathway: LRR FLII-interacting protein 1 (LRRFIP1) activates type I IFN production
Reactome R-GGA-3134973

Part of: Cytosolic sensors of pathogen-associated DNA

References, PMID: 20453844, 9671805